Pathway: Taurine and hypotaurine metabolism - Bacteroides difficilis
KEGG pathway bds00430
Organism: Bacteroides difficilis (Prokaryotes > Bacteria > Bacteroidota > Bacteroides)
Derived from the reference map by orthology, which does not show that the pathway is active here.
Only part of this genome's gene assignments is listed here.
Class: Metabolism > Metabolism of other amino acids

Reactions
  Acetyl-CoA <=> Acetyl phosphate. Acetyl-CoA + Orthophosphate <=> CoA + Acetyl phosphate (R00230, EC 2.3.1.8). Catalysed by phosphate acetyltransferase: pta (ACNOGP_01945).

Modules complete in this genome
  Phosphate acetyltransferase-acetate kinase pathway, acetyl-CoA => acetate (M00579)
